Organism: Achromobacter agilis. Proteins placed by automatic annotation (unreviewed entries).

Sub-pathway: UDP from UMP (UMPK route)
Step 1 of 1: UMP kinase (EC 2.7.4.22). Genes: pyrH (AGI3411_04956, A0A446CTE3)
  UMP + ATP = UDP + ADP [RHEA:24400]

Sub-pathway: CTP from UDP
Step 2 of 2: CTP synthase (glutamine hydrolyzing) (EC 6.3.4.2). Genes: pyrG (AGI3411_01146, A0A446C622)
  UTP + L-glutamine + ATP + H2O = CTP + L-glutamate + ADP + phosphate + 2 H(+) [RHEA:26426]
  UTP + NH4(+) + ATP = CTP + ADP + phosphate + 2 H(+) [RHEA:16597]
  L-glutamine + H2O = L-glutamate + NH4(+) [RHEA:15889]

Pathway: CTP biosynthesis via de novo pathway (pyrimidine metabolism) in Achromobacter agilis.
